Vitamin B6 metabolism - Aeromicrobium yanjiei
KEGG pathway aef00750
Organism: Aeromicrobium yanjiei (Prokaryotes > Bacteria > Actinomycetota > Aeromicrobium)
Derived from the reference map by orthology, which does not show that the pathway is active here.
Class: Metabolism > Metabolism of cofactors and vitamins

[Reactions]
2-Oxo-3-hydroxy-4-phosphobutanoate <=> O-Phospho-4-hydroxy-L-threonine. O-Phospho-4-hydroxy-L-threonine + 2-Oxoglutarate <=> 2-Oxo-3-hydroxy-4-phosphobutanoate + L-Glutamate (R05085, EC 2.6.1.52). Catalysed by phosphoserine aminotransferase: GEV26_14280.
Pyridoxine phosphate => Pyridoxal phosphate. Pyridoxine phosphate + Oxygen <=> Hydrogen peroxide + Pyridoxal phosphate (R00278, EC 1.4.3.5). Catalysed by pyridoxamine 5'-phosphate oxidase: pdxH (GEV26_14235).
D-Ribose 5-phosphate + D-Glyceraldehyde 3-phosphate + L-Glutamine => Pyridoxal phosphate. D-Ribose 5-phosphate + D-Glyceraldehyde 3-phosphate + L-Glutamine <=> Pyridoxal phosphate + L-Glutamate + 3 H2O + Orthophosphate (R10089, EC 4.3.3.6). Catalysed by pyridoxal 5'-phosphate synthase pdxS subunit: pdxS (GEV26_03950), pdxS (GEV26_10310); pyridoxal 5'-phosphate synthase pdxT subunit: pdxT (GEV26_10305).
O-Phospho-4-hydroxy-L-threonine => 4-Hydroxy-L-threonine. O-Phospho-4-hydroxy-L-threonine + H2O <=> 4-Hydroxy-L-threonine + Orthophosphate (R05086, EC 4.2.3.1). Catalysed by threonine synthase: GEV26_03120.
Pyridoxine <=> Pyridoxal. Pyridoxine + NADP+ <=> Pyridoxal + NADPH + H+ (R01708, EC 1.1.1.65). Catalysed by pyridoxine 4-dehydrogenase: GEV26_01240, GEV26_00635.
Pyridoxine <=> Pyridoxal. Pyridoxine + Oxygen <=> Pyridoxal + Hydrogen peroxide (R01711, EC 1.4.3.5). Catalysed by pyridoxamine 5'-phosphate oxidase: pdxH.
Pyridoxamine phosphate => Pyridoxal phosphate. Pyridoxamine phosphate + H2O + Oxygen <=> Pyridoxal phosphate + Ammonia + Hydrogen peroxide (R00277, EC 1.4.3.5). Catalysed by pyridoxamine 5'-phosphate oxidase: pdxH.
Pyridoxamine <=> Pyridoxal. Pyridoxamine + H2O + Oxygen <=> Pyridoxal + Ammonia + Hydrogen peroxide (R01710, EC 1.4.3.5). Catalysed by pyridoxamine 5'-phosphate oxidase: pdxH.

[Modules complete in this genome]
Pyridoxal phosphate biosynthesis, R5P + glyceraldehyde-3P + glutamine => pyridoxal-P (M00916)
